A KEGG organism pathway
Organism: Burkholderia pseudomultivorans (Prokaryotes > Bacteria > Betaproteobacteria > Burkholderia)
Derived from the reference map by orthology, which does not show that the pathway is active here.

Reaction sequence 1:
Step 1: L-Aspartate => 4-Phospho-L-aspartate. ATP + L-Aspartate <=> ADP + 4-Phospho-L-aspartate (R00480, EC 2.7.2.4). Catalysed by aspartate kinase: WS57_28970.
Step 2: 4-Phospho-L-aspartate => L-Aspartate 4-semialdehyde. L-Aspartate 4-semialdehyde + Orthophosphate + NADP+ <=> 4-Phospho-L-aspartate + NADPH + H+ (R02291, EC 1.2.1.11). Catalysed by aspartate-semialdehyde dehydrogenase: WS57_08835.
Step 3: L-Aspartate 4-semialdehyde => (2S,4S)-4-Hydroxy-2,3,4,5-tetrahydrodipicolinate. L-Aspartate 4-semialdehyde + Pyruvate <=> (2S,4S)-4-Hydroxy-2,3,4,5-tetrahydrodipicolinate + H2O (R10147, EC 4.3.3.7). Catalysed by 4-hydroxy-tetrahydrodipicolinate synthase: WS57_18365, WS57_29060, WS57_33520.
Step 4: (2S,4S)-4-Hydroxy-2,3,4,5-tetrahydrodipicolinate => 2,3,4,5-Tetrahydrodipicolinate. 2,3,4,5-Tetrahydrodipicolinate + NAD+ + H2O <=> (2S,4S)-4-Hydroxy-2,3,4,5-tetrahydrodipicolinate + NADH + H+ (R04198, EC 1.17.1.8). Catalysed by 4-hydroxy-tetrahydrodipicolinate reductase: WS57_20675. Alternatively: 2,3,4,5-Tetrahydrodipicolinate + NADP+ + H2O <=> (2S,4S)-4-Hydroxy-2,3,4,5-tetrahydrodipicolinate + NADPH + H+ (R04199, EC 1.17.1.8). Catalysed by 4-hydroxy-tetrahydrodipicolinate reductase: WS57_20675.
Step 5: 2,3,4,5-Tetrahydrodipicolinate => N-Succinyl-2-L-amino-6-oxoheptanedioate. Succinyl-CoA + 2,3,4,5-Tetrahydrodipicolinate + H2O <=> CoA + N-Succinyl-2-L-amino-6-oxoheptanedioate (R04365, EC 2.3.1.117). Catalysed by 2,3,4,5-tetrahydropyridine-2,6-dicarboxylate N-succinyltransferase: WS57_28700.
Step 6: N-Succinyl-2-L-amino-6-oxoheptanedioate <=> N-Succinyl-LL-2,6-diaminoheptanedioate. N-Succinyl-LL-2,6-diaminoheptanedioate + 2-Oxoglutarate <=> N-Succinyl-2-L-amino-6-oxoheptanedioate + L-Glutamate (R04475, EC 2.6.1.17). Catalysed by acetylornithine/N-succinyldiaminopimelate aminotransferase: argD (WS57_31245); N-succinyldiaminopimelate aminotransferase: WS57_28695.
Step 7: N-Succinyl-LL-2,6-diaminoheptanedioate => LL-2,6-Diaminoheptanedioate. N-Succinyl-LL-2,6-diaminoheptanedioate + H2O <=> Succinate + LL-2,6-Diaminoheptanedioate (R02734, EC 3.5.1.18). Catalysed by succinyl-diaminopimelate desuccinylase: WS57_28710.
Step 8: LL-2,6-Diaminoheptanedioate <=> meso-2,6-Diaminoheptanedioate (R02735, EC 5.1.1.7). Catalysed by diaminopimelate epimerase: WS57_34215.
Step 9: meso-2,6-Diaminoheptanedioate => L-Lysine. meso-2,6-Diaminoheptanedioate <=> L-Lysine + CO2 (R00451, EC 4.1.1.20). Catalysed by diaminopimelate decarboxylase: WS57_03810.

Further reactions:
  2-Oxoadipate <=> L-2-Aminoadipate. L-2-Aminoadipate + 2-Oxoglutarate <=> 2-Oxoadipate + L-Glutamate (R01939, EC 2.6.1.39). Catalysed by 2-aminoadipate transaminase: WS57_11250, WS57_30605.
  meso-2,6-Diaminoheptanedioate => UDP-N-acetylmuramoyl-L-alanyl-gamma-D-glutamyl-meso-2,6-diaminopimelate. ATP + UDP-N-acetylmuramoyl-L-alanyl-D-glutamate + meso-2,6-Diaminoheptanedioate <=> ADP + Orthophosphate + UDP-N-acetylmuramoyl-L-alanyl-gamma-D-glutamyl-meso-2,6-diaminopimelate (R02788, EC 6.3.2.13). Catalysed by UDP-N-acetylmuramoyl-L-alanyl-D-glutamate--2,6-diaminopimelate ligase: WS57_20225.
  UDP-N-acetylmuramoyl-L-alanyl-gamma-D-glutamyl-meso-2,6-diaminopimelate => UDP-N-acetylmuramoyl-L-alanyl-D-glutamyl-6-carboxy-L-lysyl-D-alanyl-D-alanine. ATP + UDP-N-acetylmuramoyl-L-alanyl-gamma-D-glutamyl-meso-2,6-diaminopimelate + D-Alanyl-D-alanine <=> ADP + Orthophosphate + UDP-N-acetylmuramoyl-L-alanyl-D-glutamyl-6-carboxy-L-lysyl-D-alanyl-D-alanine (R04617, EC 6.3.2.10). Catalysed by UDP-N-acetylmuramoyl-tripeptide--D-alanyl-D-alanine ligase: WS57_20230.
  L-Homoserine <=> L-Aspartate 4-semialdehyde. L-Homoserine + NAD+ <=> L-Aspartate 4-semialdehyde + NADH + H+ (R01773, EC 1.1.1.3). Catalysed by homoserine dehydrogenase: WS57_27585.
  L-Homoserine <=> L-Aspartate 4-semialdehyde. L-Homoserine + NADP+ <=> L-Aspartate 4-semialdehyde + NADPH + H+ (R01775, EC 1.1.1.3). Catalysed by homoserine dehydrogenase: WS57_27585.

Name of this pathway: Lysine biosynthesis - Burkholderia pseudomultivorans
KEGG pathway bpsl00300
Class: Metabolism > Amino acid metabolism

Modules complete in this genome:
  Lysine biosynthesis, succinyl-DAP pathway, aspartate => lysine (M00016)
